Pathway: Pentose phosphate pathway - Paenarthrobacter sp. GOM3
KEGG pathway pago00030
Organism: Paenarthrobacter sp. GOM3 (Prokaryotes > Bacteria > Actinomycetota > Paenarthrobacter)
Genes are placed on KEGG's reference pathway by orthology. The organism may not use every step.
Class: Metabolism > Carbohydrate metabolism

[Pentose phosphate pathway (Pentose phosphate cycle) (module M00004, complete in this genome)]
(1) beta-D-Glucose 6-phosphate => D-Glucono-1,5-lactone 6-phosphate. beta-D-Glucose 6-phosphate + NADP+ <=> D-Glucono-1,5-lactone 6-phosphate + NADPH + H+ (R02736, EC 1.1.1.363, 1.1.1.49). Catalysed by glucose-6-phosphate 1-dehydrogenase: zwf (IRJ34_10570), IRJ34_12355. Alternatively: beta-D-Glucose 6-phosphate + NAD+ <=> D-Glucono-1,5-lactone 6-phosphate + NADH + H+ (R10907, EC 1.1.1.363). Catalysed by glucose-6-phosphate 1-dehydrogenase: zwf, IRJ34_12355.
(2) D-Glucono-1,5-lactone 6-phosphate => 6-Phospho-D-gluconate. D-Glucono-1,5-lactone 6-phosphate + H2O <=> 6-Phospho-D-gluconate (R02035, EC 3.1.1.31). Catalysed by 6-phosphogluconolactonase: pgl (IRJ34_10560).
(3) 6-Phospho-D-gluconate => D-Ribulose 5-phosphate. 6-Phospho-D-gluconate + NADP+ <=> D-Ribulose 5-phosphate + CO2 + NADPH + H+ (R01528, EC 1.1.1.44). Catalysed by 6-phosphogluconate dehydrogenase: gnd (IRJ34_00015), gndA (IRJ34_12155). Alternatively: 6-Phospho-D-gluconate + NAD+ <=> D-Ribulose 5-phosphate + CO2 + NADH + H+ (R10221, EC 1.1.1.343). Catalysed by 6-phosphogluconate dehydrogenase: gnd, gndA.
(4) D-Ribulose 5-phosphate <=> D-Xylulose 5-phosphate (R01529, EC 5.1.3.1). Catalysed by ribulose-phosphate 3-epimerase: rpe (IRJ34_03105), rpe (IRJ34_09130).
(5) From the product of step 3: D-Ribulose 5-phosphate <=> D-Ribose 5-phosphate. D-Ribose 5-phosphate <=> D-Ribulose 5-phosphate (R01056, EC 5.3.1.6). Catalysed by ribose 5-phosphate isomerase B: IRJ34_03110, IRJ34_05310, IRJ34_11990.
(6) D-Ribose 5-phosphate + D-Xylulose 5-phosphate <=> Sedoheptulose 7-phosphate + D-Glyceraldehyde 3-phosphate. Sedoheptulose 7-phosphate + D-Glyceraldehyde 3-phosphate <=> D-Ribose 5-phosphate + D-Xylulose 5-phosphate (R01641, EC 2.2.1.1). Catalysed by transketolase: tkt (IRJ34_03095), tkt (IRJ34_10585).
(7) Sedoheptulose 7-phosphate + D-Glyceraldehyde 3-phosphate <=> D-Erythrose 4-phosphate + D-Fructose 6-phosphate (R08575, EC 2.2.1.2). Catalysed by transaldolase: tal (IRJ34_03100), tal (IRJ34_10580).
(8) D-Erythrose 4-phosphate + D-Xylulose 5-phosphate <=> D-Fructose 6-phosphate + D-Glyceraldehyde 3-phosphate. D-Fructose 6-phosphate + D-Glyceraldehyde 3-phosphate <=> D-Erythrose 4-phosphate + D-Xylulose 5-phosphate (R01067, EC 2.2.1.1). Catalysed by transketolase: tkt.
(9) D-Fructose 6-phosphate <=> alpha-D-Glucose 6-phosphate. alpha-D-Glucose 6-phosphate <=> D-Fructose 6-phosphate (R13199, EC 5.3.1.9). Catalysed by glucose-6-phosphate isomerase: IRJ34_10575.
(10) alpha-D-Glucose 6-phosphate <=> beta-D-Glucose 6-phosphate (R02739, EC 5.3.1.9). Catalysed by glucose-6-phosphate isomerase: IRJ34_10575.

[Formaldehyde assimilation, ribulose monophosphate pathway (module M00345, complete in this genome)]
(1) D-Ribulose 5-phosphate + Formaldehyde <=> D-arabino-Hex-3-ulose 6-phosphate (R05338, EC 4.1.2.43). Catalysed by 3-hexulose-6-phosphate synthase: hxlA (IRJ34_03085), hxlA (IRJ34_03135).
(2) D-arabino-Hex-3-ulose 6-phosphate <=> D-Fructose 6-phosphate (R05339, EC 5.3.1.27). Catalysed by 6-phospho-3-hexuloisomerase: hxlB (IRJ34_03080).
(3) D-Fructose 6-phosphate => D-Fructose 1,6-bisphosphate. ATP + D-Fructose 6-phosphate <=> ADP + D-Fructose 1,6-bisphosphate (R00756, EC 2.7.1.11). Catalysed by ATP-dependent phosphofructokinase / diphosphate-dependent phosphofructokinase: IRJ34_03065, IRJ34_14910.
(4) D-Fructose 1,6-bisphosphate <=> D-Glyceraldehyde 3-phosphate. D-Fructose 1,6-bisphosphate <=> Glycerone phosphate + D-Glyceraldehyde 3-phosphate (R01068, EC 4.1.2.13). Catalysed by fructose-bisphosphate aldolase, class II: fbaA (IRJ34_02375), fbaA (IRJ34_03115), IRJ34_07015.

[Further reactions]
- 2-Dehydro-3-deoxy-6-phospho-D-gluconate <=> D-Glyceraldehyde 3-phosphate + Pyruvate (R05605, EC 4.1.2.14). Catalysed by 2-dehydro-3-deoxyphosphogluconate aldolase / (4S)-4-hydroxy-2-oxoglutarate aldolase: IRJ34_20135.
- D-Ribose 5-phosphate <=> 5-Phospho-alpha-D-ribose 1-diphosphate. ATP + D-Ribose 5-phosphate <=> AMP + 5-Phospho-alpha-D-ribose 1-diphosphate (R01049, EC 2.7.6.1). Catalysed by ribose-phosphate pyrophosphokinase: IRJ34_06490.
- 2-Dehydro-3-deoxy-D-gluconate => 2-Dehydro-3-deoxy-6-phospho-D-gluconate. ATP + 2-Dehydro-3-deoxy-D-gluconate <=> ADP + 2-Dehydro-3-deoxy-6-phospho-D-gluconate (R01541, EC 2.7.1.45). Catalysed by 2-dehydro-3-deoxygluconokinase: IRJ34_20150.
- D-Fructose 6-phosphate <=> D-Fructose 1,6-bisphosphate. Diphosphate + D-Fructose 6-phosphate <=> Orthophosphate + D-Fructose 1,6-bisphosphate (R00764, EC 2.7.1.90). Catalysed by ATP-dependent phosphofructokinase / diphosphate-dependent phosphofructokinase: IRJ34_03065, IRJ34_14910.
- D-Fructose 1,6-bisphosphate => D-Fructose 6-phosphate. D-Fructose 1,6-bisphosphate + H2O <=> D-Fructose 6-phosphate + Orthophosphate (R00762, EC 3.1.3.11). Catalysed by fructose-1,6-bisphosphatase II: glpX (IRJ34_06310).
- alpha-D-Glucose 6-phosphate <=> beta-D-Fructose 6-phosphate (R02740, EC 5.3.1.9). Catalysed by glucose-6-phosphate isomerase: IRJ34_10575.
- D-Gluconic acid => 6-Phospho-D-gluconate. ATP + D-Gluconic acid <=> ADP + 6-Phospho-D-gluconate (R01737, EC 2.7.1.12). Catalysed by gluconokinase: IRJ34_13650.
- D-Glucono-1,5-lactone => D-Gluconic acid. D-Glucono-1,5-lactone + H2O <=> D-Gluconic acid (R01519, EC 3.1.1.17). Catalysed by gluconolactonase: IRJ34_02460.
- D-Ribose <=> D-Ribose 5-phosphate. ATP + D-Ribose <=> ADP + D-Ribose 5-phosphate (R01051, EC 2.7.1.15). Catalysed by ribokinase: IRJ34_05405, IRJ34_18060.
- alpha-D-Ribose 1-phosphate <=> D-Ribose 5-phosphate (R01057, EC 5.4.2.2). Catalysed by phosphoglucomutase: pgm (IRJ34_00395).
- 2-Deoxy-D-ribose 5-phosphate <=> D-Glyceraldehyde 3-phosphate. 2-Deoxy-D-ribose 5-phosphate <=> D-Glyceraldehyde 3-phosphate + Acetaldehyde (R01066, EC 4.1.2.4). Catalysed by deoxyribose-phosphate aldolase: deoC (IRJ34_06565).
- Deoxyribose <=> 2-Deoxy-D-ribose 5-phosphate. 2-Deoxy-D-ribose 5-phosphate + ADP <=> Deoxyribose + ATP (R02750, EC 2.7.1.15). Catalysed by ribokinase: IRJ34_05405, IRJ34_18060.

[Modules complete in this genome]
- Glucuronate degradation, glucuronate => pyruvate + glyceraldehyde-3P (M00061)
- Formaldehyde assimilation, ribulose monophosphate pathway (M00345)
- Pentose phosphate pathway (Pentose phosphate cycle) (M00004)
- PRPP biosynthesis, ribose-5P => PRPP (M00005)
- Pentose phosphate pathway, oxidative phase, glucose-6P => ribulose-5P (M00006)
- Pentose phosphate pathway, non-oxidative phase, fructose-6P => ribose-5P (M00007)
